3,4-dihydroxybenzoate biosynthesis in Pseudomonas floridensis

Class: Aromatic compound metabolism. Proteins placed by automatic annotation (unreviewed entries).

Sub-pathway: 3,4-dihydroxybenzoate from 3-dehydroquinate
Step 2 of 2: 3-dehydroshikimate dehydratase (EC 4.2.1.118). Genes: BZK31_06980 (A0A1X0N9W4)
  3-dehydroshikimate = 3,4-dihydroxybenzoate + H2O [RHEA:24848]
